A KEGG organism pathway
Organism: Bombus pyrosoma (Eukaryotes > Animals > Insects > Hymenoptera)
The steps and any description are KEGG's general ones. This genome's genes are matched to them by orthology.

## Interactions and regulation (reference wiring, genes placed by orthology)
* Key: -> activation, -| inhibition, => induced expression, =| repressed expression, --- binding, -+- dissociation, ..> indirect effect, -/- lost interaction, ... state change.
* ptc -| smo
* hh --- 122572487 [BOI]
* hh -> ptc (binding/association)
* 122572487 [BOI] --- ptc
* Su(fu) --- ci
* cos --- ci; fu; Pka-C1/122568062 [PKA]; gish/122576067 [CSNK1A]/122569227 [CSNK1E]; 122571187 [GSK3B]
* 122571187 [GSK3B] -> ci (phosphorylation)
* gish/122576067 [CSNK1A]/122569227 [CSNK1E] -> ci (phosphorylation)
* Pka-C1/122568062 [PKA] -> ci (phosphorylation)
* Smurf -> ptc
* fu -| Su(fu)
* fu -> cos; ci (phosphorylation)
* Su(fu) -| ci
* cos --- smo
* gish/122576067 [CSNK1A]/122569227 [CSNK1E] -> smo (phosphorylation)
* Pka-C1/122568062 [PKA] -> smo (phosphorylation)
* Gprk2 -> smo (phosphorylation)
* The complex of slmb + Cul1 + SkpA + Roc1a ubiquitinates ci
* ci =| rdx/122573602 [SPOP]; ptc; 122576941 [BMP4]; 122565926 [EN]/122572320 [EN]
* The complex of Cul3 + rdx/122573602 [SPOP] ubiquitinates ci
* ci => rdx/122573602 [SPOP]; ptc; 122576941 [BMP4]; 122565926 [EN]/122572320 [EN]

## Genes
* ptc (122576904): protein patched isoform X1 [K06225]
* smo (122566115): protein smoothened isoform X1 [K06226]
* cos (122570995): kinesin-like protein costa [K06227]
* fu (122574314): serine/threonine-protein kinase fused [K06228; EC 2.7.11.1]
* 122568062: cAMP-dependent protein kinase catalytic subunit 1-like [K04345; EC 2.7.11.11]
* Pka-C1 (122577014): cAMP-dependent protein kinase catalytic subunit 1 [K04345; EC 2.7.11.11]
* 122576067: casein kinase I [K08957; EC 2.7.11.1]
* gish (122577095): casein kinase I isoform X1 [K08958; EC 2.7.11.1]
* 122569227: casein kinase I-like isoform X1 [K08960; EC 2.7.11.1]
* 122571187: glycogen synthase kinase-3 beta-like isoform X1 [K03083; EC 2.7.11.26]
* ci (122567176): transcriptional activator cubitus interruptus isoform X1 [K16799]
* Su(fu) (122575863): suppressor of fused homolog [K06229]
* slmb (122575816): beta-TrCP isoform X1 [K03362]
* Cul1 (122574886): cullin-1 [K03347]
* SkpA (122577665): S-phase kinase-associated protein 1 [K03094]
* Roc1a (122575860): RING-box protein 1A [K03868; EC 2.3.2.32]
* 122573602: uncharacterized protein LOC122573602 isoform X1 [K10523]
* rdx (122575845): speckle-type POZ protein [K10523]
* 122576941: protein decapentaplegic-like [K04662]
* 122565926: homeobox protein engrailed-1a-like [K09319]
* 122572320: segmentation polarity homeobox protein engrailed-like isoform X1 [K09319]
* hh (122575557): sonic hedgehog protein [K06224]
* rasp (122571922): protein-cysteine N-palmitoyltransferase Rasp isoform X1 [K24678; EC 2.3.1.-]
* 122577707: protein dispatched [K24680]
* 122572487: interference hedgehog-like isoform X1 [K20245]
* Smurf (122572713): E3 ubiquitin-protein ligase SMURF2 isoform X1 [K04678; EC 2.3.2.26]
* Gprk2 (122575605): G protein-coupled receptor kinase 2 isoform X1 [K08291; EC 2.7.11.16]
* Cul3 (122572665): cullin-3 [K03869]

This pathway is Hedgehog signaling pathway - fly - Bombus pyrosoma.
KEGG pathway bpyo04341
Class: Environmental Information Processing > Signal transduction

Hedgehog (Hh) signaling plays essential roles in embryonic development and adult tissue homeostasis. It is first elucidated by genetic studies in Drosophila and the core of the Hh signaling pathway is conserved in evolution. The Hh signaling components include an important complex composed of Cos2, Fu, SuFu and Ci. In the absence of Hh, Ptc inhibits Smo and the complex promotes the formation of the Ci's repressor form CiR. In the presentation of Hh, binding Hh to Ptc relieves Smo repression, which results in Ci's activation and then the increased transcription of Hh target genes in the nucleus.
